Protein biosynthesis > mRNA quality control > NMD Nonsense-Mediated Decay > effector protein (UPF1)
Avicennia marina, MapMan bin assignment (PLAZA 5.0)

Identifier: 17.3.2.3
Parent bin: Protein biosynthesis > mRNA quality control > NMD Nonsense-Mediated Decay

Genes assigned to this bin (2):
- MSTRG.1964
- MSTRG.13764
